Capsule polysaccharide biosynthesis in Lacticaseibacillus rhamnosus

Class: Capsule biogenesis. Proteins placed by automatic annotation (unreviewed entries).

Member: non-specific protein-tyrosine kinase (EC 2.7.10.2). Genes: wze (C1J9I3), wze (E6L36_04485, Q58Z62)
  L-tyrosyl-[protein] + ATP = O-phospho-L-tyrosyl-[protein] + ADP + H(+) [RHEA:10596]
